One subsystem of AGORA2 Kluyvera georgiana ATCC 51603, a genome-scale metabolic model of Kluyvera georgiana ATCC 51603, version 2.01: 25 reactions and 23 genes.
Reactions are grouped by the subsystem they have in other AGORA2 strains.

1. (R)-2,3-Dihydroxy-3-methylpentanoate:NADP+ oxidoreductase, EC 1.1.1.86
   (R)-2,3-Dihydroxy-3-methylpentanoate + Nicotinamide adenine dinucleotide phosphate <-> (R)-3-Hydroxy-3-methyl-2-oxopentanoate + proton + Nicotinamide adenine dinucleotide phosphate - reduced  (cytoplasm)
   Genes: M989_RS14215
   MetaNetX MNXR83171

2. (S)-2-Aceto-2-hydroxybutanoate isomerase, EC 1.1.1.86, 5.4.99.3
   (S)-2-Aceto-2-hydroxybutanoate <-> (R)-3-Hydroxy-3-methyl-2-oxopentanoate  (cytoplasm)
   Genes: M989_RS14215
   MetaNetX MNXR76597

3. acyl-CoA dehydrogenase (Isobutiryl-CoA), EC 1.3.8.1
   2 isobutyryl-CoA(4-) + O2 -> 2 2-Methylprop-2-enoyl-CoA + 2 Water  (cytoplasm)
   Genes: M989_RS18220
   MetaNetX MNXR428

4. dihydroxy-acid dehydratase (2,3-dihydroxy-3-methylbutanoate), EC 4.2.1.9
   (R)-2,3-Dihydroxy-3-methylbutanoate -> 3-methyl-2-oxobutanoate + Water  (cytoplasm)
   Genes: M989_RS14145
   MetaNetX MNXR68691

5. 3-methyl-2-oxobutanoate synthase, EC 2.3.3.13, 4.1.3.12
   3-Carboxy-3-hydroxy-4-methylpentanoate + Coenzyme A + proton <-> 3-methyl-2-oxobutanoate + Acetyl-CoA + Water  (cytoplasm)
   Genes: M989_RS17570
   MetaNetX MNXR3135

6. Valine Transaminase, EC 2.6.1.42, 2.6.1.6
   2-Oxoglutarate + L-valine <-> 3-methyl-2-oxobutanoate + L-glutamate  (cytoplasm)
   Genes: M989_RS14140
   KEGG R01214; MetaNetX MNXR96230

7. Valine-pyruvate aminotransferase, reversible, EC 2.6.1.66
   Pyruvate + L-valine <-> 3-methyl-2-oxobutanoate + L-alanine  (cytoplasm)
   Genes: M989_RS01545
   MetaNetX MNXR5342

8. Isoleucine Transaminase, EC 2.6.1.42
   2-Oxoglutarate + L-isoleucine <-> 3-methyl-2-oxopentanoate + L-glutamate  (cytoplasm)
   Genes: M989_RS14140
   Rhea 24804; KEGG R02199; MetaNetX MNXR96228

9. 2-oxoisovalerate dehydrogenase (acylating; 3-methyl-2-oxopentanoate), EC 1.2.1.25
   3-methyl-2-oxopentanoate + Coenzyme A + Nicotinamide adenine dinucleotide -> 2-methylbutanoyl-CoA(4-) + Carbon dioxide + Nicotinamide adenine dinucleotide - reduced  (cytoplasm)
   MetaNetX MNXR79602

10. (S)-2-methylbutanoyl-CoA:oxygen 2,3-oxidoreductase, EC 1.3.8.1
   2 2-methylbutanoyl-CoA(4-) + O2 -> 2 2-methylcrotonoyl-CoA(4-) + 2 Water  (cytoplasm)
   Genes: M989_RS18220
   MetaNetX MNXR79601

11. Leucine Transaminase, EC 2.6.1.42, 2.6.1.6, 2.6.1.67
   2-Oxoglutarate + L-leucine <-> 4-methyl-2-oxopentanoate + L-glutamate  (cytoplasm)
   Genes: M989_RS14140
   Rhea 18324; KEGG R01090; MetaNetX MNXR96229

12. 2-oxoisovalerate dehydrogenase (acylating; 4-methyl-2-oxopentaoate), EC 1.2.1.25
   4-methyl-2-oxopentanoate + Coenzyme A + Nicotinamide adenine dinucleotide <-> Carbon dioxide + Isovaleryl-CoA + Nicotinamide adenine dinucleotide - reduced  (cytoplasm)
   MetaNetX MNXR3955

13. Dihydroxy-acid dehydratase (2,3-dihydroxy-3-methylpentanoate), EC 4.2.1.9
   (R)-2,3-Dihydroxy-3-methylpentanoate -> 3-methyl-2-oxopentanoate + Water  (cytoplasm)
   Genes: M989_RS14145
   MetaNetX MNXR79704

14. 3 hydroxyisobutyrate dehydrogenase, EC 1.1.1.31
   3-hydroxy-2-methylpropanoate + Nicotinamide adenine dinucleotide -> 2-methyl-3-oxopropanoate + proton + Nicotinamide adenine dinucleotide - reduced  (cytoplasm)
   Genes: M989_RS12600 or M989_RS14590 or M989_RS07230
   MetaNetX MNXR2960

15. 3-isopropylmalate dehydrogenase (EC 1.1.1.85)
   3-Carboxy-2-hydroxy-4-methylpentanoate + Nicotinamide adenine dinucleotide <-> 3-Carboxy-4-methyl-2-oxopentanoate + proton + Nicotinamide adenine dinucleotide - reduced  (cytoplasm)
   Genes: M989_RS17565
   MetaNetX MNXR3132

16. 3-isopropylmalate dehydratase, EC 4.2.1.33
   3-Carboxy-2-hydroxy-4-methylpentanoate <-> 2-Isopropylmaleate + Water  (cytoplasm)
   Genes: M989_RS17555 or M989_RS17560 or (M989_RS17560 and M989_RS17555)
   MetaNetX MNXR3134

17. 2-isopropylmalate hydratase, EC 4.2.1.33
   2-Isopropylmaleate + Water <-> 3-Carboxy-3-hydroxy-4-methylpentanoate  (cytoplasm)
   Genes: M989_RS17555 or M989_RS17560 or (M989_RS17560 and M989_RS17555)
   MetaNetX MNXR3133

18. ketol-acid reductoisomerase (2,3-dihydroxy-3-methylbutanoate), EC 1.1.1.86
   (R)-2,3-Dihydroxy-3-methylbutanoate + Nicotinamide adenine dinucleotide phosphate <-> (S)-2-Acetolactate + proton + Nicotinamide adenine dinucleotide phosphate - reduced  (cytoplasm)
   Genes: M989_RS14215
   MetaNetX MNXR69294

19. 2-Acetolactate pyruvate-lyase (carboxylating), EC 2.2.1.6
   (S)-2-Acetolactate + Thiamine diphosphate <-> Hydroxy ethyl Thiamin diphosphate + Pyruvate  (cytoplasm)
   Genes: (M989_RS17580 or M989_RS14130 or M989_RS00920) and (M989_RS00925 or M989_RS14135 or M989_RS17585)
   MetaNetX MNXR70454

20. (S)-2-Aceto-2-hydroxybutanoate pyruvate-lyase (carboxylating), EC 2.2.1.6
   2-Oxobutanoate + Hydroxy ethyl Thiamin diphosphate <-> (S)-2-Aceto-2-hydroxybutanoate + Thiamine diphosphate  (cytoplasm)
   Genes: (M989_RS14135 or M989_RS00925 or M989_RS17585) and (M989_RS00920 or M989_RS14130 or M989_RS17580)
   MetaNetX MNXR79679

21. pyruvatethiamin diphosphate acetaldehydetransferase, EC 2.2.1.6
   proton + Pyruvate + Thiamine diphosphate -> Carbon dioxide + Hydroxy ethyl Thiamin diphosphate  (cytoplasm)
   Genes: M989_RS07160 or ((M989_RS00920 or M989_RS14130 or M989_RS17580) and (M989_RS14135 or M989_RS00925 or M989_RS17585)) or M989_RS17765
   MetaNetX MNXR73600

22. Lipoamide synthase, EC 1.2.4.1
   S-Acetyldihydrolipoamide + Thiamine diphosphate -> Hydroxy ethyl Thiamin diphosphate + lipoamide  (cytoplasm)
   Genes: M989_RS17765
   MetaNetX MNXR79609

23. (S)-2-Acetolactate isomerase, EC 5.4.99.3, 1.1.1.86
   (S)-2-Acetolactate <-> 2-Oxo-3-hydroxyisovalerate  (cytoplasm)
   Genes: M989_RS14215
   MetaNetX MNXR74397

24. ketol-acid reductoisomerase (2,3-dihydroxy-3-methylbutanoate), EC 1.1.1.86
   (R)-2,3-Dihydroxy-3-methylbutanoate + Nicotinamide adenine dinucleotide phosphate <-> 2-Oxo-3-hydroxyisovalerate + proton + Nicotinamide adenine dinucleotide phosphate - reduced  (cytoplasm)
   Genes: M989_RS14215
   MetaNetX MNXR74267

25. 2-Methylacetyl-CoA thiolase, EC 2.3.1.16
   2-methylacetoacetyl-CoA(4-) + Coenzyme A -> Acetyl-CoA + Propanoyl-CoA  (cytoplasm)
   Genes: M989_RS07225 or M989_RS04915 or M989_RS14585
   MetaNetX MNXR342

Genes: M989_RS14215, M989_RS17570, M989_RS14135, M989_RS00925, M989_RS17585, M989_RS00920, M989_RS14130, M989_RS17580, M989_RS07160, M989_RS17765, M989_RS18220, M989_RS14145, M989_RS12600, M989_RS14590, M989_RS07230, M989_RS14140, M989_RS17565, M989_RS17555, M989_RS17560, M989_RS07225, M989_RS04915, M989_RS14585, M989_RS01545

Subsystem: Valine, leucine, and isoleucine metabolism